Prephenate biosynthesis in Chlamydomonas schloesseri

Class: Metabolic intermediate biosynthesis. Proteins placed by automatic annotation (unreviewed entries).

Sub-pathway: prephenate from chorismate
Step 1 of 1: chorismate mutase (EC 5.4.99.5). Genes: HYH02_000801 (A0A835WWC3)
  chorismate = prephenate [RHEA:13897]
